L-leucine degradation I in Laminaria digitata
Subsystem of phaeogem Laminaria digitata MALE, a genome-scale metabolic model of Laminaria digitata. It holds 5 reactions and 99 genes.

reaction | equation | compartment | EC | gene rule | PMID
BRANCHED-CHAINAMINOTRANSFERLEU-RXN: L-Leucine:2-oxoglutarate aminotransferase | L-leucine + 2-oxoglutarate <-> L-glutamate + 4-methyl-2-oxopentanoate | cytosol | - | (L_digitata_M_contig32144_1_1) or (L_digitata_M_contig4683_8_1) or (L_digitata_M_contig43883_1_1) or (L_digitata_M_contig46566_1_1) or (L_digitata_M_contig36930_1_2) or (L_digitata_M_contig151505_1_1 and L_digitata_M_contig79275_1_1) or (L_digitata_M_contig32144_1_1 and L_digitata_M_contig26650_1_1 and L_digitata_M_contig46566_1_1) or (L_digitata_M_contig26650_1_1 and L_digitata_M_contig46566_1_1) or (L_digitata_M_contig142538_1_1 and L_digitata_M_contig118356_2_1) or (L_digitata_M_contig142203_1_1) or (L_digitata_M_contig36930_1_2 and L_digitata_M_contig43883_1_1) or (L_digitata_M_contig150739_1_1) or (L_digitata_M_contig29830_1_1 and L_digitata_M_contig52855_1_1 and L_digitata_M_contig118356_2_1 and L_digitata_M_contig142538_1_1 and L_digitata_M_contig14592_6_1 and L_digitata_M_contig14592_8_1 and L_digitata_M_contig151505_1_1 and L_digitata_M_contig93414_1_1 and L_digitata_M_contig79275_1_1 and L_digitata_M_contig58701_3_1 and L_digitata_M_contig142203_1_1) or (L_digitata_M_contig42654_2_1 and L_digitata_M_contig73958_2_1) or (L_digitata_M_contig14592_6_1) or (L_digitata_M_contig142538_1_1) or (L_digitata_M_contig87425_1_1) | -
HYDROXYMETHYLGLUTARYL-COA-LYASE-RXN: (S)-3-Hydroxy-3-methylglutaryl-CoA acetoacetate-lyase | (S)-3-hydroxy-3-methylglutaryl-CoA -> acetoacetate + acetyl-CoA | cytosol | - | (L_digitata_M_contig144913_1_1 and L_digitata_M_contig10738_1_1) or (L_digitata_M_contig27722_1_1) or (L_digitata_M_contig10738_1_1) or (L_digitata_M_contig134142_1_1 and L_digitata_M_contig112529_2_1) | -
METHYLGLUTACONYL-COA-HYDRATASE-RXN: (S)-3-Hydroxy-3-methylglutaryl-CoA hydro-lyase | (S)-3-hydroxy-3-methylglutaryl-CoA <-> H2O + 3-methylglutaconyl-CoA | cytosol | - | (L_digitata_M_contig23959_1_1) or (L_digitata_M_contig28007_1_1) or (L_digitata_M_contig72731_2_1 and L_digitata_M_contig148759_1_1 and L_digitata_M_contig85503_1_1) or (L_digitata_M_contig121635_1_1 and L_digitata_M_contig30378_1_1 and L_digitata_M_contig148759_1_1 and L_digitata_M_contig75234_1_1 and L_digitata_M_contig119586_1_1 and L_digitata_M_contig41699_2_1 and L_digitata_M_contig100610_1_1 and L_digitata_M_contig148538_1_1 and L_digitata_M_contig85503_1_1 and L_digitata_M_contig28007_1_1 and L_digitata_M_contig100502_1_1 and L_digitata_M_contig110448_1_1 and L_digitata_M_contig72731_2_1 and L_digitata_M_contig106400_2_1) or (L_digitata_M_contig134142_1_1 and L_digitata_M_contig112529_2_1) | -
RXN0-2301: isovaleryl-CoA dehydrogenase | 3-methylbutanoyl-CoA + an oxidized electron-transfer flavoprotein + H+ -> 3-methylcrotonyl-CoA + a reduced electron-transfer flavoprotein | cytosol | - | (L_digitata_M_contig1366_2_1) or (L_digitata_M_contig101069_1_1) or (L_digitata_M_contig115791_1_1) or (L_digitata_M_contig154243_1_1) or (L_digitata_M_contig111047_1_1) or (L_digitata_M_contig126584_2_1) | -
METHYLCROTONYL-COA-CARBOXYLASE-RXN: methylcrotonoyl-CoA carboxylase | 3-methylcrotonyl-CoA + hydrogencarbonate + ATP -> 3-methylglutaconyl-CoA + ADP + phosphate + H+ | cytosol | - | (L_digitata_M_contig27657_1_1) or (L_digitata_M_contig14559_1_1) or (L_digitata_M_contig83381_1_1) or (L_digitata_M_contig71370_1_1 and L_digitata_M_contig7191_3_1) or (L_digitata_M_contig17635_2_1) or (L_digitata_M_contig93624_1_1) or (L_digitata_M_contig14826_1_1 and L_digitata_M_contig20441_1_1 and L_digitata_M_contig122174_1_1 and L_digitata_M_contig96275_1_1) or (L_digitata_M_contig17635_2_1 and L_digitata_M_contig83381_1_1) or (L_digitata_M_contig4707_1_1 and L_digitata_M_contig7191_3_1 and L_digitata_M_contig140318_1_1 and L_digitata_M_contig71370_1_1 and L_digitata_M_contig141427_1_1 and L_digitata_M_contig126027_1_1) or (L_digitata_M_contig58385_1_1 and L_digitata_M_contig14559_1_1 and L_digitata_M_contig8547_2_1) or (L_digitata_M_contig58385_1_1 and L_digitata_M_contig14559_1_1) or (L_digitata_M_contig66111_1_1) or (L_digitata_M_contig139302_1_1 and L_digitata_M_contig117930_1_1) or (L_digitata_M_contig7191_3_1) or (L_digitata_M_contig4707_2_1) or (L_digitata_M_contig140318_1_1 and L_digitata_M_contig4707_1_1) or (L_digitata_M_contig47128_2_1) or (L_digitata_M_contig33366_2_1) or (L_digitata_M_contig14826_1_1 and L_digitata_M_contig122174_1_1 and L_digitata_M_contig96275_1_1) or (L_digitata_M_contig49684_1_1) or (L_digitata_M_contig5721_1_2) or (L_digitata_M_contig140180_1_1) or (L_digitata_M_contig4707_1_1 and L_digitata_M_contig7191_3_1 and L_digitata_M_contig140318_1_1 and L_digitata_M_contig62412_1_1 and L_digitata_M_contig73812_1_1 and L_digitata_M_contig71370_1_1 and L_digitata_M_contig141427_1_1 and L_digitata_M_contig126027_1_1 and L_digitata_M_contig4707_2_1) or (L_digitata_M_contig58385_1_1) or (L_digitata_M_contig57978_1_1 and L_digitata_M_contig41968_1_1 and L_digitata_M_contig7914_4_1 and L_digitata_M_contig47128_2_1) or (L_digitata_M_contig66111_1_1 and L_digitata_M_contig49684_1_1) or (L_digitata_M_contig126027_1_1) or (L_digitata_M_contig45812_1_1) or (L_digitata_M_contig154946_1_1) or (L_digitata_M_contig8547_2_1) or (L_digitata_M_contig114930_1_1 and L_digitata_M_contig104155_1_1 and L_digitata_M_contig56134_1_2 and L_digitata_M_contig47157_1_1 and L_digitata_M_contig109004_1_1 and L_digitata_M_contig103988_1_1 and L_digitata_M_contig149027_1_1 and L_digitata_M_contig154946_1_1) or (L_digitata_M_contig116370_1_1 and L_digitata_M_contig104875_1_1) or (L_digitata_M_contig42091_1_1) or (L_digitata_M_contig141427_1_1 and L_digitata_M_contig126027_1_1) or (L_digitata_M_contig71370_1_1) or (L_digitata_M_contig122789_1_1 and L_digitata_M_contig97203_1_1 and L_digitata_M_contig117930_1_1 and L_digitata_M_contig132451_1_1 and L_digitata_M_contig123799_1_1 and L_digitata_M_contig148700_1_1 and L_digitata_M_contig139302_1_1) or (L_digitata_M_contig6797_1_1 and L_digitata_M_contig6797_2_1) or (L_digitata_M_contig144913_1_1 and L_digitata_M_contig10738_1_1) or (L_digitata_M_contig123102_1_1) or (L_digitata_M_contig146899_1_1) | -

Genes: L_digitata_M_contig32144_1_1, L_digitata_M_contig4683_8_1, L_digitata_M_contig43883_1_1, L_digitata_M_contig46566_1_1, L_digitata_M_contig36930_1_2, L_digitata_M_contig151505_1_1, L_digitata_M_contig79275_1_1, L_digitata_M_contig26650_1_1, L_digitata_M_contig142538_1_1, L_digitata_M_contig118356_2_1, L_digitata_M_contig142203_1_1, L_digitata_M_contig150739_1_1, L_digitata_M_contig29830_1_1, L_digitata_M_contig52855_1_1, L_digitata_M_contig14592_6_1, L_digitata_M_contig14592_8_1, L_digitata_M_contig93414_1_1, L_digitata_M_contig58701_3_1, L_digitata_M_contig42654_2_1, L_digitata_M_contig73958_2_1, L_digitata_M_contig87425_1_1, L_digitata_M_contig144913_1_1, L_digitata_M_contig10738_1_1, L_digitata_M_contig27722_1_1, L_digitata_M_contig134142_1_1, L_digitata_M_contig112529_2_1, L_digitata_M_contig27657_1_1, L_digitata_M_contig14559_1_1, L_digitata_M_contig83381_1_1, L_digitata_M_contig71370_1_1, L_digitata_M_contig7191_3_1, L_digitata_M_contig17635_2_1, L_digitata_M_contig93624_1_1, L_digitata_M_contig14826_1_1, L_digitata_M_contig20441_1_1, L_digitata_M_contig122174_1_1, L_digitata_M_contig96275_1_1, L_digitata_M_contig4707_1_1, L_digitata_M_contig140318_1_1, L_digitata_M_contig141427_1_1, L_digitata_M_contig126027_1_1, L_digitata_M_contig58385_1_1, L_digitata_M_contig8547_2_1, L_digitata_M_contig66111_1_1, L_digitata_M_contig139302_1_1, L_digitata_M_contig117930_1_1, L_digitata_M_contig4707_2_1, L_digitata_M_contig47128_2_1, L_digitata_M_contig33366_2_1, L_digitata_M_contig49684_1_1, L_digitata_M_contig5721_1_2, L_digitata_M_contig140180_1_1, L_digitata_M_contig62412_1_1, L_digitata_M_contig73812_1_1, L_digitata_M_contig57978_1_1, L_digitata_M_contig41968_1_1, L_digitata_M_contig7914_4_1, L_digitata_M_contig45812_1_1, L_digitata_M_contig154946_1_1, L_digitata_M_contig114930_1_1, L_digitata_M_contig104155_1_1, L_digitata_M_contig56134_1_2, L_digitata_M_contig47157_1_1, L_digitata_M_contig109004_1_1, L_digitata_M_contig103988_1_1, L_digitata_M_contig149027_1_1, L_digitata_M_contig116370_1_1, L_digitata_M_contig104875_1_1, L_digitata_M_contig42091_1_1, L_digitata_M_contig122789_1_1, L_digitata_M_contig97203_1_1, L_digitata_M_contig132451_1_1, L_digitata_M_contig123799_1_1, L_digitata_M_contig148700_1_1, L_digitata_M_contig6797_1_1, L_digitata_M_contig6797_2_1, L_digitata_M_contig123102_1_1, L_digitata_M_contig146899_1_1, L_digitata_M_contig23959_1_1, L_digitata_M_contig28007_1_1, L_digitata_M_contig72731_2_1, L_digitata_M_contig148759_1_1, L_digitata_M_contig85503_1_1, L_digitata_M_contig121635_1_1, L_digitata_M_contig30378_1_1, L_digitata_M_contig75234_1_1, L_digitata_M_contig119586_1_1, L_digitata_M_contig41699_2_1, L_digitata_M_contig100610_1_1, L_digitata_M_contig148538_1_1, L_digitata_M_contig100502_1_1, L_digitata_M_contig110448_1_1, L_digitata_M_contig106400_2_1, L_digitata_M_contig1366_2_1, L_digitata_M_contig101069_1_1, L_digitata_M_contig115791_1_1, L_digitata_M_contig154243_1_1, L_digitata_M_contig111047_1_1, L_digitata_M_contig126584_2_1